AMP biosynthesis via salvage pathway in Brassica oleracea var. oleracea

Class: Purine metabolism. Proteins placed by automatic annotation (unreviewed entries).

Sub-pathway: AMP from adenine
Step 1 of 1: adenine phosphoribosyltransferase (EC 2.4.2.7). Genes: Bo2g010270 (A0A0D3AIJ4), Bo3g141560 (A0A0D3BIE5), Bo5g052070 (A0A0D3CE12), Bo6g080140 (A0A0D3CVJ8), Bo6g125770 (A0A0D3D234), Bo7g107990 (A0A0D3DFF1), Bo9g171500 (A0A0D3EGA4)
  AMP + diphosphate = 5-phospho-alpha-D-ribose 1-diphosphate + adenine [RHEA:16609]

Sub-pathway: AMP from adenosine
Step 1 of 1: adenosine kinase (EC 2.7.1.20). Genes: Bo1g144260 (A0A0D3AEU3), Bo3g002270 (A0A0D3AZJ2)
  adenosine + ATP = AMP + ADP + H(+) [RHEA:20824]
